Organism: Punica granatum
Source: MapMan bin assignment (PLAZA 5.0)

Genes assigned to this bin (4):
PGR119G1407, PGR102G1236, PGR044G2758, PGR042G3271

MapMan bin: Multi-process regulation > phosphatidylinositol and inositol phosphate system > biosynthesis > phosphatidylinositol kinase activities > phosphatidylinositol 3-phosphate 5-kinase (FAB1)
Identifier: 27.5.1.4.4
Parent bin: Multi-process regulation > phosphatidylinositol and inositol phosphate system > biosynthesis > phosphatidylinositol kinase activities
